Organism: Rhizopus azygosporus. Proteins placed by automatic annotation (unreviewed entries).

Sub-pathway: D-glyceraldehyde 3-phosphate and glycerone phosphate from D-glucose
Step 1 of 4: hexokinase (EC 2.7.1.1); glucokinase (EC 2.7.1.2). Genes: GLK1_8 (CU097_012303, A0A367JVB5)
  D-glucose + ATP = D-glucose 6-phosphate + ADP + H(+) [RHEA:17825]
  a D-hexose + ATP = a D-hexose 6-phosphate + ADP + H(+) [RHEA:22740]
Step 1 of 4: hexokinase (EC 2.7.1.1); glucokinase (EC 2.7.1.2). Genes: GLK1_7 (CU097_011154, A0A367JIJ4), GLK1_9 (CU097_012398, A0A367JV99), GLK1_10 (CU097_013954, A0A367KFH4)
  D-glucose + ATP = D-glucose 6-phosphate + ADP + H(+) [RHEA:17825]
  a D-hexose + ATP = a D-hexose 6-phosphate + ADP + H(+) [RHEA:22740]
  D-fructose + ATP = D-fructose 6-phosphate + ADP + H(+) [RHEA:16125]
Step 1 of 4: hexokinase (EC 2.7.1.1). Genes: GLK1_1 (CU097_004606, A0A367IU12), GLK1_6 (CU097_010146, A0A367JDS7), GLK1_5 (CU097_009484, A0A367K079)
  a D-hexose + ATP = a D-hexose 6-phosphate + ADP + H(+) [RHEA:22740]
  D-fructose + ATP = D-fructose 6-phosphate + ADP + H(+) [RHEA:16125]
Step 2 of 4: glucose-6-phosphate isomerase (EC 5.3.1.9). Genes: pgi (CU097_004014, A0A367K2E2), pgi (CU097_007234, A0A367KD70)
  alpha-D-glucose 6-phosphate = beta-D-fructose 6-phosphate [RHEA:11816]
Step 3 of 4: 6-phosphofructokinase (EC 2.7.1.11). Genes: PFK1_1 (CU097_003170, A0A367J7Y1), PFK1_2 (CU097_010848, A0A367JM72), PFK1_3 (CU097_013679, A0A367JZ16)
  beta-D-fructose 6-phosphate + ATP = beta-D-fructose 1,6-bisphosphate + ADP + H(+) [RHEA:16109]
Step 4 of 4: fructose-bisphosphate aldolase (EC 4.1.2.13). Genes: FBA1_1 (CU097_001747, A0A367IQD6), FBA1_3 (CU097_010979, A0A367JT95), FBA1_2 (CU097_010936, A0A367JX10)
  beta-D-fructose 1,6-bisphosphate = D-glyceraldehyde 3-phosphate + dihydroxyacetone phosphate [RHEA:14729]

Sub-pathway: D-glyceraldehyde 3-phosphate from glycerone phosphate
Step 1 of 1: triose-phosphate isomerase (EC 5.3.1.1). Genes: TPI1 (CU097_013054, A0A367JV06)
  D-glyceraldehyde 3-phosphate = dihydroxyacetone phosphate [RHEA:18585]

Sub-pathway: pyruvate from D-glyceraldehyde 3-phosphate
Step 1 of 5: glyceraldehyde-3-phosphate dehydrogenase (phosphorylating) (EC 1.2.1.12); glyceraldehyde-3-phosphate dehydrogenase (NAD(P)(+)) (phosphorylating) (EC 1.2.1.59). Genes: GPD1_3 (CU097_004228, A0A367IWB7), GPD1_5 (CU097_009256, A0A367J7B2), GPD1_4 (CU097_006506, A0A367JFU6), GPD3 (CU097_010727, A0A367JRF7)
  D-glyceraldehyde 3-phosphate + phosphate + NAD(+) = (2R)-3-phospho-glyceroyl phosphate + NADH + H(+) [RHEA:10300]
Step 3 of 5: phosphoglycerate mutase (2,3-diphosphoglycerate-dependent) (EC 5.4.2.11); phosphoglycerate mutase (2,3-diphosphoglycerate-independent) (EC 5.4.2.12). Genes: CU097_013572 (A0A367JZA9), IPGM1 (CU097_015830, A0A367KF27)
  (2R)-2-phosphoglycerate = (2R)-3-phosphoglycerate [RHEA:15901]
Step 4 of 5: phosphopyruvate hydratase (EC 4.2.1.11). Genes: CU097_006994 (A0A367JKH9), CU097_001413 (A0A367JPA1)
  (2R)-2-phosphoglycerate = phosphoenolpyruvate + H2O [RHEA:10164]
Step 5 of 5: pyruvate kinase (EC 2.7.1.40). Genes: PYK1_1 (CU097_000280, A0A367IPY3), CU097_003314 (A0A367IUL9), PYK1_4 (CU097_008915, A0A367J973), PYK1_3 (CU097_006523, A0A367JPX5)
  pyruvate + ATP = phosphoenolpyruvate + ADP + H(+) [RHEA:18157]

Not placed at a step:
Other members. Genes: GLK1_4 (CU097_007467, A0A367J812), GLK1_2 (CU097_005201, A0A367JN29), GLK1_3 (CU097_006415, A0A367JTM8), GLK1_11 (CU097_014196, A0A367JZW2)

Pathway: glycolysis (carbohydrate degradation) in Rhizopus azygosporus.
